Glycolate biosynthesis in Magnetospirillum aberrantis SpK

Class: Organic acid metabolism. Proteins placed by automatic annotation (unreviewed entries).

Sub-pathway: glycolate from 2-phosphoglycolate
Step 1 of 1: phosphoglycolate phosphatase (EC 3.1.3.18). Genes: gph (G4223_09685, A0A7C9QUD0)
  2-phosphoglycolate + H2O = glycolate + phosphate [RHEA:14369]
